Organism: Calidris pygmaea. Proteins placed by automatic annotation (unreviewed entries).

Member: biliverdin reductase (EC 1.3.1.24). Genes: ENSCPGG00000014377.1 (A0A8C3KAB0)
  (4Z,15Z)-bilirubin IXalpha + NAD(+) = biliverdin IXalpha + NADH + H(+) [RHEA:15797]
  (4Z,15Z)-bilirubin IXalpha + NADP(+) = biliverdin IXalpha + NADPH + H(+) [RHEA:15793]

Pathway: protoheme degradation (porphyrin-containing compound metabolism) in Calidris pygmaea.
